Organism: Ceratophyllum demersum
Source: MapMan bin assignment (PLAZA 5.0)

Genes assigned to this bin (2):
- CDE05G2571
- CDE05G2732

MapMan bin: Protein biosynthesis > ribosome biogenesis > rRNA biosynthesis > post-transcriptional rRNA modification > methylation > C/D small nucleolar ribonucleoprotein (snoRNP) rRNA methylation complex > component Snu13
Identifier: 17.1.1.2.1.5.4
Parent bin: Protein biosynthesis > ribosome biogenesis > rRNA biosynthesis > post-transcriptional rRNA modification > methylation > C/D small nucleolar ribonucleoprotein (snoRNP) rRNA methylation complex
